Pathway: Two-component system - Lysobacter sp. TY2-98
KEGG pathway lyt02020
Organism: Lysobacter sp. TY2-98 (Prokaryotes > Bacteria > other Gammaproteobacteria > Lysobacter)
Projected from a reference pathway through KEGG orthologs, so not all of it need apply to this organism.
Class: Environmental Information Processing > Signal transduction

Interactions and regulation (reference wiring, genes placed by orthology)
  Key: -> activation, -| inhibition, => induced expression, =| repressed expression, --- binding, -+- dissociation, ..> indirect effect, -/- lost interaction, ... state change.
  Orthophosphate is linked to phoR (relation type not given)
  phoR -> phoB (phosphorylation)
  phoB => DWG18_09260 [ALP]
  Magnesium cation is linked to DWG18_12210 [phoQ] (relation type not given)
  DWG18_12210 [phoQ] -> DWG18_12215 [phoP] (phosphorylation)
  Polymyxin B is linked to DWG18_12210 [phoQ] (relation type not given)
  DWG18_08765 [creC] -> DWG18_08770 [creB] (phosphorylation)
  DWG18_07610 [baeS] -> DWG18_07615 [baeR] (phosphorylation)
  Potassium cation -> DWG18_13250 [kdpD]/DWG18_07590 [kdpD]
  DWG18_13250 [kdpD]/DWG18_07590 [kdpD] -> DWG18_13245 [kdpE]/DWG18_07595 [kdpE] (phosphorylation)
  DWG18_12185 [desK] -> DWG18_12190 [desR] (phosphorylation)
  glnD -> DWG18_12575 [glnB]
  DWG18_12575 [glnB] -> DWG18_14230 [glnL]
  DWG18_14230 [glnL] -> ntrC (phosphorylation)
  ntrC => glnA
  Nitrogen is linked to DWG18_14230 [glnL] (relation type not given)
  DWG18_00930 [pilS] -> the complex of DWG18_00925 [pilR] + rpoN/DWG18_03185 [rpoN] (phosphorylation)
  the complex of DWG18_00925 [pilR] + rpoN/DWG18_03185 [rpoN] => DWG18_00920 [pilA]/DWG18_14670 [pilA]/DWG18_01340 [pilA]
  the complex of DWG18_01475 [pilJ] + DWG18_01480 [chpA] + DWG18_01470 [pilI] -> DWG18_01460 [pilG]; DWG18_01465 [pilH]/DWG18_06010 [pilH] (phosphorylation)
  the complex of DWG18_01935 [cheA]/DWG18_02125 [cheA] + DWG18_01920 [mcp]/DWG18_01895 [mcp] + DWG18_01930 [cheW]/DWG18_01950 [cheW] -> DWG18_01940 [cheY]/DWG18_02135 [cheY]/DWG18_07095 [cheY]; DWG18_01900 [cheB]; DWG18_02650 [cheV] (phosphorylation)
  DWG18_01900 [cheB] -| DWG18_01920 [mcp]/DWG18_01895 [mcp] (demethylation)
  DWG18_01910 [cheR] -> DWG18_01920 [mcp]/DWG18_01895 [mcp] (methylation)
  Colistin (INN)/Polymyxin B (INN) is linked to DWG18_07690 [parS] (relation type not given)
  DWG18_01480 [chpA] -> DWG18_01485 [chpB] (phosphorylation)
  DWG18_01485 [chpB] -| DWG18_01475 [pilJ] (demethylation)
  DWG18_03685 [algZ] -> DWG18_14850 [algR] (phosphorylation)
  cis-11-Methyl-2-dodecenoic acid/12-Methyltetradecanoic acid is linked to DWG18_05595 [rpfC] (relation type not given)
  DWG18_05595 [rpfC] -> DWG18_05600 [rpfG] (phosphorylation)
  DWG18_05595 [rpfC] -+- DWG18_05590 [rpfF]
  DWG18_05600 [rpfG] ..> rpoN/DWG18_03185 [rpoN]
  flgM -| DWG18_02140 [fliA]

Genes
  phoR (DWG18_08745): phosphate regulon sensor histidine kinase PhoR [K07636; EC 2.7.13.3]
  phoB (DWG18_08740): phosphate regulon transcriptional regulatory protein PhoB [K07657]
  DWG18_09260: alkaline phosphatase [K01077; EC 3.1.3.1]
  pstS (DWG18_06755): phosphate ABC transporter substrate-binding protein PstS [K02040]
  pstS (DWG18_06760): phosphate ABC transporter substrate-binding protein PstS [K02040]
  DWG18_12210: two-component sensor histidine kinase [K07637; EC 2.7.13.3]
  DWG18_12215: DNA-binding response regulator [K07660]
  DWG18_01305: DNA-binding response regulator [K07659]
  DWG18_08430: DegQ family serine endoprotease [K04771; EC 3.4.21.107]
  DWG18_08765: two-component system sensor histidine kinase CreC [K07641; EC 2.7.13.3]
  DWG18_08770: two-component system response regulator CreB [K07663]
  DWG18_07610: HAMP domain-containing protein [K07642; EC 2.7.13.3]
  DWG18_07615: response regulator [K07664]
  DWG18_02585: flagellin [K02406]
  DWG18_02140: RNA polymerase sigma factor FliA [K02405]
  DWG18_01965: flagellar motor protein [K02556]
  motA (DWG18_09310): flagellar motor stator protein MotA [K02556]
  DWG18_13250: DUF4118 domain-containing protein [K07646; EC 2.7.13.3]
  DWG18_07590: hypothetical protein [K07646; EC 2.7.13.3]
  DWG18_13245: response regulator [K07667]
  DWG18_07595: DNA-binding response regulator [K07667]
  DWG18_12345: heme A synthase [K02259; EC 1.17.99.9]
  DWG18_13540: chromosomal replication initiator protein DnaA [K02313]
  DWG18_07690: sensor histidine kinase [K18072; EC 2.7.13.3]
  DWG18_08905: D-alanyl-D-alanine carboxypeptidase family protein [K07260; EC 3.4.17.14]
  DWG18_03685: sensor histidine kinase [K08082; EC 2.7.13.3]
  DWG18_14850: DNA-binding response regulator [K08083]
  DWG18_13580: ATP-binding cassette domain-containing protein [K09697; EC 7.2.2.4]
  DWG18_13575: ABC transporter permease [K09696]
  DWG18_04895: response regulator [K07689]
  csrA (DWG18_06525): carbon storage regulator [K03563]
  DWG18_02895: class A beta-lactamase-related serine hydrolase [K01467; EC 3.5.2.6]
  DWG18_12185: sensor histidine kinase [K07778; EC 2.7.13.3]
  DWG18_12190: DNA-binding response regulator [K07693]
  glnD (DWG18_04305): [protein-PII] uridylyltransferase [K00990; EC 2.7.7.59]
  DWG18_12575: P-II family nitrogen regulator [K04751]
  DWG18_14230: PAS domain-containing sensor histidine kinase [K07708; EC 2.7.13.3]
  ntrC (DWG18_14235): nitrogen regulation protein NR(I) [K07712]
  glnA (DWG18_14180): type I glutamate--ammonia ligase [K01915; EC 6.3.1.2]
  DWG18_14270: acetyl-CoA C-acetyltransferase [K00626; EC 2.3.1.9]
  DWG18_07870: acetyl-CoA C-acyltransferase [K00626; EC 2.3.1.9]
  DWG18_11780: dicarboxylate/amino acid:cation symporter [K11103]
  DWG18_00930: sensor histidine kinase [K02668; EC 2.7.13.3]
  DWG18_00925: sigma-54-dependent Fis family transcriptional regulator [K02667]
  rpoN (DWG18_02550): RNA polymerase sigma-54 factor [K03092]
  DWG18_03185: RNA polymerase factor sigma-54 [K03092]
  DWG18_00920: prepilin-type N-terminal cleavage/methylation domain-containing protein [K02650]
  DWG18_14670: DUF4339 domain-containing protein [K02650]
  DWG18_01340: prepilin-type N-terminal cleavage/methylation domain-containing protein [K02650]
  DWG18_01910: chemotaxis protein CheR [K00575; EC 2.1.1.80]
  DWG18_01920: methyl-accepting chemotaxis protein [K03406]
  DWG18_01895: chemotaxis protein [K03406]
  DWG18_01930: chemotaxis protein CheW [K03408]
  DWG18_01950: chemotaxis protein CheW [K03408]
  DWG18_01935: chemotaxis protein CheA [K03407; EC 2.7.13.3]
  DWG18_02125: chemotaxis protein CheA [K03407; EC 2.7.13.3]
  DWG18_01940: response regulator [K03413]
  DWG18_02135: chemotaxis protein CheY [K03413]
  DWG18_07095: response regulator [K03413]
  DWG18_01900: chemotaxis response regulator protein-glutamate methylesterase [K03412; EC 3.1.1.61, 3.5.1.44]
  DWG18_02650: chemotaxis protein CheV [K03415]
  DWG18_01475: methyl-accepting chemotaxis protein [K02660]
  DWG18_01470: chemotaxis protein CheW [K02659]
  DWG18_01480: response regulator [K06596]
  DWG18_01460: response regulator [K02657]
  DWG18_01465: response regulator [K02658]
  DWG18_06010: response regulator [K02658]
  DWG18_01485: hypothetical protein [K06597]
  DWG18_01490: chemotaxis protein CheW [K06598]
  DWG18_02540: sigma-54-dependent Fis family transcriptional regulator [K10941]
  DWG18_05595: response regulator [K10715; EC 2.7.13.3]
  DWG18_05600: response regulator [K13815]
  DWG18_00260: cAMP-activated global transcriptional regulator CRP [K10914]
  DWG18_05590: enoyl-CoA hydratase [K13816]
  petA (DWG18_03595): ubiquinol-cytochrome c reductase iron-sulfur subunit [K00411; EC 7.1.1.8]
  DWG18_03600: cytochrome b [K00412]
  DWG18_03605: cytochrome c1 [K00413]
  ccoN (DWG18_04665): cytochrome-c oxidase, cbb3-type subunit I [K00404; EC 7.1.1.9]
  ccoO (DWG18_04660): cytochrome-c oxidase, cbb3-type subunit II [K00405]
  DWG18_04655: cbb3-type cytochrome c oxidase subunit 3 [K00407]
  ccoP (DWG18_04650): cytochrome-c oxidase, cbb3-type subunit III [K00406]
  DWG18_14410: cytochrome ubiquinol oxidase subunit I [K00425; EC 7.1.1.7]
  cydB (DWG18_14415): cytochrome d ubiquinol oxidase subunit II [K00426; EC 7.1.1.7]
  DWG18_10450: hypothetical protein [K12340]
  DWG18_08115: UDP-N-acetylglucosamine 2-epimerase (non-hydrolyzing) [K01791; EC 5.1.3.14]
  flgM (DWG18_02660): flagellar biosynthesis anti-sigma factor FlgM [K02398]
